Organism: Weissella bombi. Proteins placed by automatic annotation (unreviewed entries).

Sub-pathway: CoA from (R)-pantothenate
Step 1 of 5: pantothenate kinase (EC 2.7.1.33). Genes: GA0061074_101408 (A0A1C3ZBP5)
  (R)-pantothenate + ATP = (R)-4'-phosphopantothenate + ADP + H(+) [RHEA:16373]
Step 3 of 5: phosphopantothenoylcysteine decarboxylase (EC 4.1.1.36); phosphopantothenate--cysteine ligase (CTP) (EC 6.3.2.5). Genes: coaBC (GA0061074_11434, A0A1C4BRU5)
  N-[(R)-4-phosphopantothenoyl]-L-cysteine + H(+) = (R)-4'-phosphopantetheine + CO2 [RHEA:16793]
  (R)-4'-phosphopantothenate + L-cysteine + CTP = N-[(R)-4-phosphopantothenoyl]-L-cysteine + CMP + diphosphate + H(+) [RHEA:19397]
Step 4 of 5: pantetheine-phosphate adenylyltransferase (EC 2.7.7.3). Genes: coaD (GA0061074_10161, A0A1C3YQC7)
  (R)-4'-phosphopantetheine + ATP + H(+) = 3'-dephospho-CoA + diphosphate [RHEA:19801]
Step 5 of 5: dephospho-CoA kinase (EC 2.7.1.24). Genes: coaE (GA0061074_101150, A0A1C3YV52)
  3'-dephospho-CoA + ATP = ADP + CoA + H(+) [RHEA:18245]

Pathway: coenzyme A biosynthesis (cofactor biosynthesis) in Weissella bombi.
